Gut microbiome atlas model msp_0260: Streptomycin biosynthesis
Organism: Prevotella lascolaii (metagenomic species pangenome msp_0260)
8 reactions.
The model file names no subsystems; reactions are grouped by the subsystem or pathway that their identifiers have in BiGG, VMH, KEGG or MetaCyc, so a group may be only a fragment of its pathway.

1. ATP:D-glucose 6-phosphotransferase, EC 2.7.1.1, 2.7.1.2
   ATP + D-Glucose → ADP + D-glucose-6-phosphate  (cytosol)

2. 1D-myo-inositol-3-phosphate lyase (isomerizing), EC 5.5.1.4
   D-glucose-6-phosphate ⇌ Inositol 3-phosphate  (cytosol)

3. 1D-myo-Inositol 3-phosphate phosphahydrolase, EC 3.1.3.25
   H2O + Inositol 3-phosphate → Phosphate + H+ + L-Inositol  (cytosol)

4. myo-Inositol:NAD+ 2-oxidoreductase, EC 1.1.1.18
   NADH + H+ + 2-Inosose → NAD + L-Inositol  (cytosol)

5. dTTP:alpha-D-glucose-1-phosphate thymidylyltransferase, EC 2.7.7.24, 2.7.7.33
   Glucose-1-phosphate + TTP ⇌ PPi + dTDPglucose  (cytosol)

6. dTDPglucose 4,6-hydro-lyase, EC 4.2.1.46
   dTDPglucose → H2O + dTDP-4-oxo-6-deoxy-D-glucose  (cytosol)

7. dTDP-4-dehydro-6-deoxy-D-glucose 3,5-epimerase, EC 5.1.3.13
   dTDP-4-oxo-6-deoxy-D-glucose ⇌ dTDP-4-oxo-L-rhamnose  (cytosol)

8. dTDP-6-deoxy-L-mannose:NADP+ 4-oxidoreductase, EC 1.1.1.133
   NADPH + H+ + dTDP-4-oxo-L-rhamnose → NADP + dTDP-rhamnose  (cytosol)